Organism: Setaria italica
Source: MapMan bin assignment (PLAZA 5.0)

Genes assigned to this bin (17):
Seita.1G290100, Seita.2G200300, Seita.2G204400, Seita.2G204500, Seita.2G236300, Seita.3G098100, Seita.3G134200, Seita.5G273000, Seita.6G160500, Seita.6G161100, Seita.6G185900, Seita.7G102000, Seita.7G307300, Seita.8G007100, Seita.8G080800, Seita.9G115100, Seita.9G245000

MapMan bin: RNA biosynthesis > transcriptional regulation > Homeobox  transcription factor superfamily > transcription factor (zf-HD)
Identifier: 15.5.3.12
Parent bin: RNA biosynthesis > transcriptional regulation > Homeobox  transcription factor superfamily
